Pathway: Malaria - Cervus canadensis (wapiti)
KEGG pathway ccad05144
Organism: Cervus canadensis (wapiti) (Eukaryotes > Animals > Mammals > Artiodactyla)
Derived from the reference map by orthology, which does not show that the pathway is active here.
Class: Human Diseases > Infectious disease: parasitic

Interactions and regulation (reference wiring, genes placed by orthology)
* TLR9 activates MYD88.
* TLR2/TLR4 activates MYD88.
* HGF activates MET.
* ITGAL/ITGB2 binds ICAM1.
* CD40LG binds CD40.

Genes
* TNF (122430072): tumor necrosis factor [K03156]
* CD40 (122448626): tumor necrosis factor receptor superfamily member 5 isoform X1 [K03160]
* CD40LG (122436029): CD40 ligand [K03161]
* IL1B (122441784): interleukin-1 beta [K04519]
* LRP1 (122427232): prolow-density lipoprotein receptor-related protein 1 isoform X1 [K04550]
* THBS3 (122432589): thrombospondin-3 [K04659]
* THBS2 (122433890): thrombospondin-2 [K04659]
* COMP (122440769): thrombospondin 2/3/4/5 [K04659]
* THBS4 (122443019): thrombospondin-4 [K04659]
* IFNG (122427438): interferon gamma [K04687]
* MYD88 (122424834): myeloid differentiation primary response protein MyD88 [K04729]
* MET (122438342): hepatocyte growth factor receptor isoform X1 [K05099; EC 2.7.10.1]
* IL6 (122438196): interleukin-6 [K05405]
* IL12A (122444988): interleukin-12 subunit alpha [K05406]
* HGF (122438250): hepatocyte growth factor isoform X1 [K05460]
* IL18 (122449941): interleukin-18 isoform X1 [K05482]
* ITGAL (122433358): integrin alpha-L isoform X1 [K05718]
* SDC1 (122442032): syndecan-1 [K06257]
* 122438252: platelet glycoprotein 4 [K06259]
* 122438253: platelet glycoprotein 4-like [K06259]
* 122438254: LOW QUALITY PROTEIN: platelet glycoprotein 4-like [K06259]
* ITGB2 (122445429): integrin beta-2 [K06464]
* PECAM1 (122439493): platelet endothelial cell adhesion molecule isoform X1 [K06471]
* ICAM1 (122440432): intercellular adhesion molecule 1 [K06490]
* SELE (122452289): E-selectin [K06494]
* SELP (122452136): P-selectin [K06496]
* CD81 (122430513): CD81 antigen isoform X1 [K06508]
* 122436632: vascular cell adhesion protein 1-like [K06527]
* 122436633: vascular cell adhesion protein 1-like isoform X1 [K06527]
* KLRB1 (122423718): killer cell lectin-like receptor subfamily B member 1 [K06543]
* ACKR1 (122431220): atypical chemokine receptor 1 [K06574]
* GYPC (122453772): glycophorin-C [K06576]
* 122423857: NKG2-D type II integral membrane protein isoform X1 [K06728]
* CXCL8 (122428451): interleukin-8 [K10030]
* 122428482: C-X-C motif chemokine 15-like isoform X1 [K10030]
* TLR2 (122451361): toll-like receptor 2 [K10159]
* TLR4 (122431924): toll-like receptor 4 [K10160]
* TLR9 (122425090): toll-like receptor 9 isoform X1 [K10161]
* 122444227: uncharacterized protein LOC122444227 [K10784]
* TGFB1 (122420314): transforming growth factor beta-1 proprotein [K13375]
* TGFB2 (122452400): transforming growth factor beta-2 proprotein isoform X1 [K13376]
* TGFB3 (122443885): transforming growth factor beta-3 proprotein [K13377]
* 122433250: hemoglobin subunit alpha [K13822]
* 122433251: hemoglobin subunit alpha [K13822]
* 122449214: C-C motif chemokine 2 [K14624]
* SDC2 (122451387): syndecan-2 [K16336]
* THBS1 (122443364): thrombospondin-1 isoform X1 [K16857]
* 122423494: killer cell lectin-like receptor subfamily A [K23459]
